# Chromatin organisation > DNA methylation > ROS1-mediated DNA demethylation > ROS1-recruitment complex > component IDM1

Organism: Acer truncatum
Source: MapMan bin assignment (PLAZA 5.0)

Genes assigned to this bin (1):
- Atru.chr2.2204

Identifier: 12.5.3.2.2
Parent bin: Chromatin organisation > DNA methylation > ROS1-mediated DNA demethylation > ROS1-recruitment complex
